Spermidine biosynthesis in Actibacterium naphthalenivorans

Class: Amine and polyamine biosynthesis. Proteins placed by automatic annotation (unreviewed entries).

Sub-pathway: spermidine from putrescine
Step 1 of 1: spermidine synthase (EC 2.5.1.16). Genes: speE (GGR17_002117, A0A840CFP8)
  S-adenosyl 3-(methylsulfanyl)propylamine + putrescine = S-methyl-5'-thioadenosine + spermidine + H(+) [RHEA:12721]
